# Glutathione metabolism - Neopusillimonas aestuarii
KEGG pathway pud00480
Organism: Neopusillimonas aestuarii (Prokaryotes > Bacteria > Betaproteobacteria > Neopusillimonas)
Derived from the reference map by orthology, which does not show that the pathway is active here.
Class: Metabolism > Metabolism of other amino acids

Glutathione biosynthesis, glutamate => glutathione (module M00118, complete in this genome)
1) L-Glutamate => gamma-L-Glutamyl-L-cysteine. ATP + L-Glutamate + L-Cysteine <=> ADP + Orthophosphate + gamma-L-Glutamyl-L-cysteine (R00894, EC 6.3.2.2). Catalysed by glutamate---cysteine ligase: G9Q38_15160.
2) gamma-L-Glutamyl-L-cysteine => Glutathione. ATP + gamma-L-Glutamyl-L-cysteine + Glycine <=> ADP + Orthophosphate + Glutathione (R00497, EC 6.3.2.3). Catalysed by glutathione synthase: gshB (G9Q38_10290).

Further reactions
* 5-Oxoproline => L-Glutamate. ATP + 5-Oxoproline + 2 H2O <=> ADP + Orthophosphate + L-Glutamate (R00251, EC 3.5.2.9). Catalysed by 5-oxoprolinase (ATP-hydrolysing): G9Q38_01740; 5-oxoprolinase (ATP-hydrolysing) subunit A: G9Q38_02345.
* Glutathione => Cys-Gly + L-Glutamate. Glutathione + H2O <=> Cys-Gly + L-Glutamate (R00494, EC 3.4.19.13). Catalysed by gamma-glutamyltranspeptidase / glutathione hydrolase: ggt (G9Q38_06815).
* Cys-Gly => Glycine + L-Cysteine. Cys-Gly + H2O <=> L-Cysteine + Glycine (R00899, EC 3.4.11.1, 3.4.11.2). Catalysed by leucyl aminopeptidase: G9Q38_08145; aminopeptidase N: pepN (G9Q38_12485).
* Glutathione + L-Amino acid => (5-L-Glutamyl)-L-amino acid + Cys-Gly. Glutathione + L-Amino acid <=> Cys-Gly + (5-L-Glutamyl)-L-amino acid (R01262, EC 2.3.2.2). Catalysed by gamma-glutamyltranspeptidase / glutathione hydrolase: ggt.
* RX + Glutathione => R-S-Glutathione. RX + Glutathione <=> Halide + R-S-Glutathione (R03522, EC 2.5.1.18). Catalysed by glutathione S-transferase: G9Q38_04635, G9Q38_11390, G9Q38_12400.
* R-S-Glutathione => R-S-Cysteinylglycine + L-Glutamate. R-S-Glutathione + H2O <=> R-S-Cysteinylglycine + L-Glutamate (R03916, EC 2.3.2.2). Catalysed by gamma-glutamyltranspeptidase / glutathione hydrolase: ggt.
* R-S-Cysteinylglycine => S-Substituted L-cysteine + Glycine. R-S-Cysteinylglycine + H2O <=> S-Substituted L-cysteine + Glycine (R04951, EC 3.4.11.1, 3.4.11.2). Catalysed by leucyl aminopeptidase: G9Q38_08145; aminopeptidase N: pepN.
* Glutathione <=> Cys-Gly + 5-Oxoproline (R11861, EC 4.3.2.7). Catalysed by glutathione-specific gamma-glutamylcyclotransferase: G9Q38_06835.
* Glutathione => Glutathione disulfide. 2 Glutathione + ROOH <=> Glutathione disulfide + H2O + ROH (R12578, EC 1.11.1.27). Catalysed by glutaredoxin/glutathione-dependent peroxiredoxin: G9Q38_06485.
* NADP+ => NADPH. Isocitrate + NADP+ <=> 2-Oxoglutarate + CO2 + NADPH + H+ (R00267, EC 1.1.1.42). Catalysed by isocitrate dehydrogenase: icd (G9Q38_07505), G9Q38_07510.

Compounds on the reference map, across all species
NADPH; NADP+; Acetyl-CoA; L-Glutamate; Glycine; Glutathione; Ascorbate; L-Ornithine; L-Cysteine; Glutathione disulfide; Putrescine; L-Amino acid; Spermidine; gamma-L-Glutamyl-L-cysteine; Spermine; RX; Cys-Gly; Cadaverine; 5-Oxoproline; Trypanothione; R-S-Glutathione; Trypanothione disulfide; Bis-gamma-glutamylcystine; (5-L-Glutamyl)-L-amino acid; Dehydroascorbate; S-Substituted L-cysteine; S-Substituted N-acetyl-L-cysteine; R-S-Cysteinylglycine; Glutathionylspermidine; Glutathionylspermine; Bis(glutathionyl)spermine; Bis(glutathionyl)spermine disulfide; Aminopropylcadaverine; Glutathionylaminopropylcadaverine; Homotrypanothione; Homotrypanothione disulfide; Tryparedoxin; Tryparedoxin disulfide

Modules complete in this genome
* Glutathione biosynthesis, glutamate => glutathione (M00118)

Related pathways
* Arginine biosynthesis; Alanine, aspartate and glutamate metabolism; Cysteine and methionine metabolism; Taurine and hypotaurine metabolism; Cyanoamino acid metabolism
